A KEGG organism pathway
Organism: Streptomyces lavendulae subsp. lavendulae (Prokaryotes > Bacteria > Actinomycetota > Streptomyces)
Genes are placed on KEGG's reference pathway by orthology. The organism may not use every step.

Genes:
* rne (SLAV_24575): Ribonuclease E [K08300; EC 3.1.26.12]
* eno1 (SLAV_05265): Enolase [K01689; EC 4.2.1.11]
* eno2 (SLAV_22580): Enolase [K01689; EC 4.2.1.11]
* pnp (SLAV_11270): Polyribonucleotide nucleotidyltransferase [K00962; EC 2.7.7.8]
* recQ1 (SLAV_10820): ATP-dependent DNA helicase RecQ [K03654; EC 5.6.2.4]
* recQ2 (SLAV_31660): ATP-dependent DNA helicase RecQ [K03654; EC 5.6.2.4]
* SLAV_12980: hypothetical protein [K03628]
* SLAV_11230: Putative ribonuclease J [K12574; EC 3.1.-.-]
* dnaK1 (SLAV_05645): Chaperone protein dnaK2 [K04043]
* dnaK2 (SLAV_20235): Chaperone protein DnaK [K04043]
* groL1 (SLAV_15620): 60 kDa chaperonin 1 [K04077; EC 5.6.1.7]
* groL2 (SLAV_17470): 60 kDa chaperonin 2 [K04077; EC 5.6.1.7]
* ppk (SLAV_17925): Polyphosphate kinase [K00937; EC 2.7.4.1]
* SLAV_05205: Polyphosphate kinase 2 (PPK2) [K22468; EC 2.7.4.34]
* SLAV_06495: Polyphosphate kinase 2 (PPK2) [K22468; EC 2.7.4.34]
* cca (SLAV_19145): CCA-adding enzyme [K00974; EC 2.7.7.72, 3.1.3.-, 3.1.4.-]

This pathway is RNA degradation - Streptomyces lavendulae subsp. lavendulae.
KEGG pathway slx03018
Class: Genetic Information Processing > Folding, sorting and degradation

The correct processing, quality control and turnover of cellular RNA molecules are critical to many aspects in the expression of genetic information. In eukaryotes, two major pathways of mRNA decay exist and both pathways are initiated by poly(A) shortening of the mRNA. In the 5' to 3' pathway, this is followed by decapping which then permits the 5' to 3' exonucleolytic degradation of transcripts. In the 3' to 5' pathway, the exosome, a large multisubunit complex, plays a key role. The exosome exists in archaeal cells, too. In bacteria, endoribonuclease E, a key enzyme involved in RNA decay and processing, organizes a protein complex called degradosome. RNase E or R interacts with the phosphate-dependent exoribonuclease polynucleotide phosphorylase, DEAD-box helicases, and additional factors in the RNA-degrading complex.
